Organism: Aegilops umbellulata

Inferred computationally, by protein orthology, from the curated rice pathway; names of forms and residue numbers follow that pathway's proteins.

Steps (the source gives no order; links and order are inferred where one step's product is used by another):

(1) (1->4)-beta-D-glucan + UDP-xyl -> GXGG xyloglucan + UDP
Reaction: (1->4)-beta-D-glucan + UDP-Xyl -> GXGG xyloglucan + UDP
Takes place in: Golgi lumen
Where:
  UDP-Xyl = UDP-alpha-D-xylose(2-)
  GXGG xyloglucan = GXGG xylogulcan
Leads to: step 2

(2) UDP-xyl + GXGG xyloglucan -> XXXG xyloglucan + UDP
Reaction: 2 UDP-Xyl + GXGG xyloglucan -> XXXG xyloglucan + 2 H+ + 2 UDP
Takes place in: Golgi lumen
Enzyme or catalyst: Xyloglucan Xylosyl transferase, xyloglucan 6-xylosyltransferase activity (EC 2.4.2.39)
Where:
  XXXG xyloglucan = XXXG xylogulcan
  Xyloglucan Xylosyl transferase = any of AeUmb.TA1851.r1.4UG0013070, AeUmb.TA1851.r1.5UG0054700, AeUmb.TA1851.r1.5UG0013920, AeUmb.TA1851.r1.4UG0022830, AeUmb.TA1851.r1.4UG0030240, Homologues of Xyloglucan xylosyl transferase (LOC_Os03g19330)
  Homologues of Xyloglucan xylosyl transferase (LOC_Os03g19330) = any of AeUmb.TA1851.r1.4UG0030260, AeUmb.TA1851.r1.7UG0024880
Leads to: step 3

(3) XXXG xyloglucan + UDP-Gal -> XXLG xyloglucan + UDP
Reaction: XXXG xyloglucan + UDP-Gal -> XXLG xyloglucan + UDP
Takes place in: Golgi lumen
Enzyme or catalyst: AeUmb.TA1851.r1.4UG0041830, hexosyltransferase activity (EC 2.4.1)
Where:
  UDP-Gal = UDP-alpha-D-galactose(2-)
  XXLG xyloglucan = XXLG xylogulcan

(4) XLLG xyloglucan + GDP-fuc -> XLFG xyloglucan + GDP
Reaction: XLLG xyloglucan + GDP-Fuc -> XLFG xyloglucan + GDP + H+
Takes place in: Golgi lumen
Enzyme or catalyst: alpha-1,2-fucosyltransferase, 3-galactosyl-N-acetylglucosaminide 4-alpha-L-fucosyltransferase activity (EC 2.4.1.65)
Where:
  XLLG xyloglucan = XLLG xylogulcan
  GDP-Fuc = GDP-beta-L-fucose(2-)
  XLFG xyloglucan = XLFG xylogulcan
  alpha-1,2-fucosyltransferase = any of AeUmb.TA1851.r1.4UG0009760, AeUmb.TA1851.r1.4UG0009810, AeUmb.TA1851.r1.4UG0041830, AeUmb.TA1851.r1.7UG0030700, AeUmb.TA1851.r1.7UG0030690, Homologues of alpha-1,2-fucosyltransferase (LOC_Os08g24750)
  Homologues of alpha-1,2-fucosyltransferase (LOC_Os08g24750) = any of AeUmb.TA1851.r1.7UG0030710, AeUmb.TA1851.r1.7UG0035250

Genes (14): AeUmb.TA1851.r1.4UG0009760, AeUmb.TA1851.r1.4UG0009810, AeUmb.TA1851.r1.4UG0013070, AeUmb.TA1851.r1.4UG0022830, AeUmb.TA1851.r1.4UG0030240, AeUmb.TA1851.r1.4UG0030260, AeUmb.TA1851.r1.4UG0041830, AeUmb.TA1851.r1.5UG0013920, AeUmb.TA1851.r1.5UG0054700, AeUmb.TA1851.r1.7UG0024880, AeUmb.TA1851.r1.7UG0030690, AeUmb.TA1851.r1.7UG0030700, AeUmb.TA1851.r1.7UG0030710, AeUmb.TA1851.r1.7UG0035250

Pathway: Xyloglucan biosynthesis
Plant Reactome R-AUM-5655101; GO: xyloglucan biosynthetic process (GO:0009969)

Parent pathway: Carbohydrate metabolism